Organism: Leeia aquatica. Proteins placed by automatic annotation (unreviewed entries).

Sub-pathway: S-adenosylmethioninamine from S-adenosyl-L-methionine
Step 1 of 1: adenosylmethionine decarboxylase (EC 4.1.1.50). Genes: speD (HF682_13055, A0A847SFT4)
  S-adenosyl-L-methionine + H(+) = S-adenosyl 3-(methylsulfanyl)propylamine + CO2 [RHEA:15981]

Pathway: S-adenosylmethioninamine biosynthesis (amine and polyamine biosynthesis) in Leeia aquatica.
